Pyruvate fermentation to lactate in Bipolaris oryzae ATCC 44560

Class: Fermentation. Proteins placed by automatic annotation (unreviewed entries).

Sub-pathway: (S)-lactate from pyruvate
Step 1 of 1: L-lactate dehydrogenase (EC 1.1.1.27). Genes: COCMIDRAFT_95997 (W6ZCY8)
  (S)-lactate + NAD(+) = pyruvate + NADH + H(+) [RHEA:23444]
